One subsystem of EMBL GEMs Amycolatopsis rubida DSM 44637, a genome-scale metabolic model of Amycolatopsis rubida DSM 44637: 11 reactions and 6 genes.
The model file names no subsystems; reactions are grouped by the subsystem or pathway that their identifiers have in BiGG, VMH, KEGG or MetaCyc, so a group may be only a fragment of its pathway.

reaction | equation | compartment | EC | gene rule | PMID
Aldehyde dehydrogenase  propanal  NAD | H2O + NAD+ + Propanal => 2 H+ + NADH + Propionate (n-C3:0) | cytosol | - | WP_093572905.1 | -
Aldehyde dehydrogenase  aminoacetaldehyde  NAD | H2O + NAD+ + Aminoacetaldehyde => Glycine + H+ + NADH | cytosol | - | WP_093572905.1 | -
Aldehyde dehydrogenase  hexanal  NAD | H2O + NAD+ + Hexanal => 2 H+ + Hexanoate (n-C6:0) + NADH | cytosol | 1.2.1.3, 1.2.1.36, 1.2.1.48 | WP_093572905.1 | -
Arabinose reductase | L-Arabinose + H+ + NADPH <=> NADP+ + L Arabinitol | cytosol | 1.1.1.2, 1.1.1.21 | WP_093574117.1 | -
FORAMD | H2O + Formamide => Formate + Ammonium | cytosol | 3.5.1.49 | WP_093574673.1 | -
Glyoxalate carboligase | 2 Glyoxylate + H+ => CO2 + 2 Hydroxy 3 oxopropanoate | cytosol | 4.1.1.47 | WP_093576879.1 | -
2 hydroxy 3 oxopropionate reductase  NAD | (R)-Glycerate + NAD+ <=> H+ + NADH + 2 Hydroxy 3 oxopropanoate | cytosol | 1.1.1, 1.1.1.60 | - | -
Gluconokinase | ATP + D Gluconate => 6-Phospho-D-gluconate + ADP + H+ | cytosol | 2.7.1.12 | - | -
B phosphoglucomutase | Beta D glucose 6 phosphate <=> Beta D Glucose 1 phosphate | cytosol | 5.4.2.6 | - | -
Salicin 6 phosphate glucohydrolase | H2O + Salicin 6-phosphate => D-Glucose 6-phosphate + 2 Hydroxymethyl phenol | cytosol | 3.2.1.86 | WP_093576706.1 | -
Tartrate decarboxylase | H+ + L-tartrate => CO2 + (R)-Glycerate | cytosol | 4.1.1.73 | WP_093573222.1 | -

Subsystem: Carbohydrates and related molecules